A KEGG organism pathway
Organism: Paenacidovorax monticola (Prokaryotes > Bacteria > Betaproteobacteria > Paenacidovorax)
Genes are placed on KEGG's reference pathway by orthology. The organism may not use every step.

Reaction sequence 1 (genes listed for only part of it)
(1) D-Erythrose 4-phosphate <=> 4-Phospho-D-erythronate. Reaction R01825. No gene is listed for this step.
(2) 4-Phospho-D-erythronate <=> 2-Oxo-3-hydroxy-4-phosphobutanoate. Reaction R04210. No gene is listed for this step.
(3) 2-Oxo-3-hydroxy-4-phosphobutanoate <=> O-Phospho-4-hydroxy-L-threonine. O-Phospho-4-hydroxy-L-threonine + 2-Oxoglutarate <=> 2-Oxo-3-hydroxy-4-phosphobutanoate + L-Glutamate (R05085, EC 2.6.1.52). Catalysed by phosphoserine aminotransferase: serC (H9L24_06865).
(4) O-Phospho-4-hydroxy-L-threonine => 2-Amino-3-oxo-4-phosphonooxybutyrate. O-Phospho-4-hydroxy-L-threonine + NAD+ <=> 2-Amino-3-oxo-4-phosphonooxybutyrate + NADH + H+ (R05681, EC 1.1.1.262). Catalysed by 4-hydroxythreonine-4-phosphate dehydrogenase: H9L24_15650, pdxA (H9L24_19870).
(5) 2-Amino-3-oxo-4-phosphonooxybutyrate => 3-Amino-2-oxopropyl phosphate. 2-Amino-3-oxo-4-phosphonooxybutyrate <=> 3-Amino-2-oxopropyl phosphate + CO2 (R07406, EC 1.1.1.262). Catalysed by 4-hydroxythreonine-4-phosphate dehydrogenase: H9L24_15650, pdxA.
(6) 3-Amino-2-oxopropyl phosphate => Pyridoxine phosphate. 3-Amino-2-oxopropyl phosphate + 1-Deoxy-D-xylulose 5-phosphate <=> Pyridoxine phosphate + Orthophosphate + 2 H2O (R05838, EC 2.6.99.2). Catalysed by pyridoxine 5-phosphate synthase: H9L24_09590.
(7) Pyridoxine phosphate => Pyridoxal phosphate. Pyridoxine phosphate + Oxygen <=> Hydrogen peroxide + Pyridoxal phosphate (R00278, EC 1.4.3.5). Catalysed by pyridoxamine 5'-phosphate oxidase: pdxH (H9L24_04870).

Further reactions
- Pyridoxine <=> Pyridoxal. Pyridoxine + Oxygen <=> Pyridoxal + Hydrogen peroxide (R01711, EC 1.4.3.5). Catalysed by pyridoxamine 5'-phosphate oxidase: pdxH.
- Pyridoxamine phosphate => Pyridoxal phosphate. Pyridoxamine phosphate + H2O + Oxygen <=> Pyridoxal phosphate + Ammonia + Hydrogen peroxide (R00277, EC 1.4.3.5). Catalysed by pyridoxamine 5'-phosphate oxidase: pdxH.
- Pyridoxamine <=> Pyridoxal. Pyridoxamine + H2O + Oxygen <=> Pyridoxal + Ammonia + Hydrogen peroxide (R01710, EC 1.4.3.5). Catalysed by pyridoxamine 5'-phosphate oxidase: pdxH.

This pathway is Vitamin B6 metabolism - Paenacidovorax monticola.
KEGG pathway amon00750
Class: Metabolism > Metabolism of cofactors and vitamins
